EMBL GEMs Insolitispirillum peregrinum DSM 11589: Glutamate metabolism
Organism: Insolitispirillum peregrinum DSM 11589
5 reactions and 8 genes.
The model file names no subsystems; reactions are grouped by the subsystem or pathway that their identifiers have in BiGG, VMH, KEGG or MetaCyc, so a group may be only a fragment of its pathway.

reaction | equation | compartment | EC | gene rule | PMID
Glutaminase | L-Glutamine + H2O -> L-Glutamate + Ammonium | periplasm | 6.3.5.5 | WP_084194742.1 or WP_084194852.1 | -
Glutamine synthetase | ATP + L-Glutamate + Ammonium -> ADP + L-Glutamine + H+ + Phosphate | cytosol | 6.3.1.2 | WP_076398114.1 or WP_076399659.1 | -
Glutaminase | L-Glutamine + H2O -> L-Glutamate + Ammonium | cytosol | 6.3.5.5 | WP_084194742.1 | -
Glutamate dehydrogenase  NAD | L-Glutamate + H2O + NAD+ -> 2-Oxoglutarate + H+ + NADH + Ammonium | cytosol | 1.4.1.4 | WP_076398978.1 | -
Glutamate synthase (NADPH) | 2-Oxoglutarate + L-Glutamine + H+ + NADPH -> 2 L-Glutamate + NADP+ | cytosol | 1.4.1.13 | (WP_076399272.1 and WP_076399273.1) or (WP_076399273.1 and WP_076401915.1) | -

Genes: WP_076398114.1, WP_076399659.1, WP_076398978.1, WP_084194742.1, WP_084194852.1, WP_076399272.1, WP_076399273.1, WP_076401915.1